Pathway: Pyruvate metabolism - Janthinobacterium rivuli
KEGG pathway jri00620
Organism: Janthinobacterium rivuli (Prokaryotes > Bacteria > Betaproteobacteria > Janthinobacterium)
Genes are placed on KEGG's reference pathway by orthology. The organism may not use every step.
Class: Metabolism > Carbohydrate metabolism

Pyruvate oxidation, pyruvate => acetyl-CoA (module M00307, complete in this genome)
(1) Pyruvate + Thiamin diphosphate => 2-(alpha-Hydroxyethyl)thiamine diphosphate. Pyruvate + Thiamin diphosphate <=> 2-(alpha-Hydroxyethyl)thiamine diphosphate + CO2 (R00014, EC 1.2.4.1). Catalysed by pyruvate dehydrogenase E1 component: aceE (P9875_18785), aceE (P9875_24565).
(2) 2-(alpha-Hydroxyethyl)thiamine diphosphate + Enzyme N6-(lipoyl)lysine <=> [Dihydrolipoyllysine-residue acetyltransferase] S-acetyldihydrolipoyllysine + Thiamin diphosphate (R03270, EC 1.2.4.1). Catalysed by pyruvate dehydrogenase E1 component: aceE.
(3) [Dihydrolipoyllysine-residue acetyltransferase] S-acetyldihydrolipoyllysine <=> Acetyl-CoA + Enzyme N6-(dihydrolipoyl)lysine. Acetyl-CoA + Enzyme N6-(dihydrolipoyl)lysine <=> CoA + [Dihydrolipoyllysine-residue acetyltransferase] S-acetyldihydrolipoyllysine (R02569, EC 2.3.1.12). Catalysed by pyruvate dehydrogenase E2 component (dihydrolipoyllysine-residue acetyltransferase): aceF (P9875_24560).
- Alternative to steps 1-3: Pyruvate => Acetyl-CoA. Pyruvate + CoA + NAD+ <=> Acetyl-CoA + CO2 + NADH + H+ (R00209, EC 1.2.1.104). Catalysed by pyruvate dehydrogenase E1 component: aceE; dihydrolipoyl dehydrogenase: P9875_00485, lpdA (P9875_22080), lpdA (P9875_24555); pyruvate dehydrogenase E2 component (dihydrolipoyllysine-residue acetyltransferase): aceF.
(4) Enzyme N6-(dihydrolipoyl)lysine <=> Enzyme N6-(lipoyl)lysine. Enzyme N6-(dihydrolipoyl)lysine + NAD+ <=> Enzyme N6-(lipoyl)lysine + NADH + H+ (R07618, EC 1.8.1.4). Catalysed by dihydrolipoyl dehydrogenase: P9875_00485, lpdA.

Phosphate acetyltransferase-acetate kinase pathway, acetyl-CoA => acetate (module M00579, complete in this genome)
(1) Acetyl-CoA <=> Acetyl phosphate. Acetyl-CoA + Orthophosphate <=> CoA + Acetyl phosphate (R00230, EC 2.3.1.8). Catalysed by phosphate acetyltransferase: pta (P9875_10760), P9875_26525.
(2) Acetyl phosphate <=> Acetate. ATP + Acetate <=> ADP + Acetyl phosphate (R00315, EC 2.7.2.1). Catalysed by acetate kinase: P9875_26520.

CAM (Crassulacean acid metabolism), dark (module M00168, complete in this genome)
(1) Phosphoenolpyruvate + CO2 => Oxaloacetate. Orthophosphate + Oxaloacetate <=> H2O + Phosphoenolpyruvate + CO2 (R00345, EC 4.1.1.31). Catalysed by phosphoenolpyruvate carboxylase: ppc (P9875_10600), ppc (P9875_17285).
(2) Oxaloacetate <=> (S)-Malate. (S)-Malate + NAD+ <=> Oxaloacetate + NADH + H+ (R00342, EC 1.1.1.37). Catalysed by malate dehydrogenase: P9875_22150.

Further reactions
- (S)-Malate <=> Pyruvate + CO2. (S)-Malate + NADP+ <=> Pyruvate + CO2 + NADPH + H+ (R00216, EC 1.1.1.40). Catalysed by malate dehydrogenase (oxaloacetate-decarboxylating)(NADP+): P9875_27115.
- Pyruvate <=> Phosphoenolpyruvate. ATP + Pyruvate + H2O <=> AMP + Phosphoenolpyruvate + Orthophosphate (R00199, EC 2.7.9.2). Catalysed by pyruvate, water dikinase: ppsA (P9875_13995).
- Phosphoenolpyruvate => Pyruvate. ATP + Pyruvate <=> ADP + Phosphoenolpyruvate (R00200, EC 2.7.1.40). Catalysed by pyruvate kinase: pyk (P9875_17275), pyk (P9875_27275).
- Acetate <=> Acetyl adenylate. ATP + Acetate <=> Diphosphate + Acetyl adenylate (R00316, EC 6.2.1.1). Catalysed by acetyl-CoA synthetase: acs (P9875_06850).
- Acetyl adenylate <=> Acetyl-CoA. Acetyl adenylate + CoA <=> AMP + Acetyl-CoA (R00236, EC 6.2.1.1). Catalysed by acetyl-CoA synthetase: acs.
- Acetyl-CoA => Acetoacetyl-CoA. 2 Acetyl-CoA <=> CoA + Acetoacetyl-CoA (R00238, EC 2.3.1.9). Catalysed by acetyl-CoA C-acetyltransferase: P9875_00790, P9875_02100.
- Acetyl-CoA => (S)-Malate. (S)-Malate + CoA <=> Acetyl-CoA + H2O + Glyoxylate (R00472, EC 2.3.3.9). Catalysed by malate synthase: aceB (P9875_17850).
- Acetate <=> Acetyl-CoA. Succinyl-CoA + Acetate <=> Acetyl-CoA + Succinate (R10343, EC 2.8.3.18). Catalysed by succinyl-CoA:acetate CoA-transferase: P9875_22190.
- Acetyl-CoA => Malonyl-CoA. ATP + Acetyl-CoA + HCO3- <=> ADP + Orthophosphate + Malonyl-CoA (R00742, EC 6.4.1.2). Catalysed by acetyl-CoA carboxylase, biotin carboxylase subunit: accC (P9875_26185); acetyl-CoA carboxylase carboxyl transferase subunit alpha: P9875_11715; acetyl-CoA carboxylase carboxyl transferase subunit beta: accD (P9875_22785); acetyl-CoA carboxylase biotin carboxyl carrier protein: accB (P9875_26180).
- Acetyl-CoA => alpha-Isopropylmalate. alpha-Isopropylmalate + CoA <=> Acetyl-CoA + 3-Methyl-2-oxobutanoic acid + H2O (R01213, EC 2.3.3.13). Catalysed by 2-isopropylmalate synthase: leuA (P9875_12775), P9875_21465.
- (R)-Lactate => Pyruvate. (R)-Lactate + 2 Ferricytochrome c <=> Pyruvate + 2 Ferrocytochrome c + 2 H+ (R00197, EC 1.1.2.4). Catalysed by D-lactate dehydrogenase (cytochrome): P9875_23265.
- (R)-Lactate <=> Pyruvate. (R)-Lactate + NAD+ <=> Pyruvate + NADH + H+ (R00704, EC 1.1.1.28). Catalysed by D-lactate dehydrogenase: P9875_15570.
- Phosphoenolpyruvate => Pyruvate. Nucleoside triphosphate + Pyruvate <=> NDP + Phosphoenolpyruvate (R02320, EC 2.7.1.40). Catalysed by pyruvate kinase: pyk.
- Oxaloacetate <=> Phosphoenolpyruvate. GTP + Oxaloacetate <=> GDP + Phosphoenolpyruvate + CO2 (R00431, EC 4.1.1.32). Catalysed by phosphoenolpyruvate carboxykinase (GTP): P9875_00275.
- Oxaloacetate <=> Phosphoenolpyruvate. ITP + Oxaloacetate <=> IDP + Phosphoenolpyruvate + CO2 (R00726, EC 4.1.1.32). Catalysed by phosphoenolpyruvate carboxykinase (GTP): P9875_00275.
- (S)-Malate <=> Fumarate. (S)-Malate <=> Fumarate + H2O (R01082, EC 4.2.1.2). Catalysed by fumarate hydratase, class I: P9875_06840; fumarate hydratase, class II: fumC (P9875_07500).
- (S)-Malate <=> Oxaloacetate. (S)-Malate + FAD <=> Oxaloacetate + FADH2 (R01257, EC 1.1.5.4). Catalysed by malate dehydrogenase (quinone): mqo (P9875_26335).
- (S)-Lactate => Pyruvate. (S)-Lactate + 2 Ferricytochrome c <=> Pyruvate + 2 Ferrocytochrome c + 2 H+ (R00196, EC 1.1.2.3). Catalysed by L-lactate dehydrogenase (cytochrome): P9875_19750.
- Ethanol <=> Acetaldehyde. Ethanol + NADP+ <=> Acetaldehyde + NADPH + H+ (R00746, EC 1.1.1.2). Catalysed by alcohol dehydrogenase (NADP+): P9875_15130.
- Acetaldehyde <=> Acetate. Acetaldehyde + NAD+ + H2O <=> Acetate + NADH + H+ (R00710, EC 1.2.1.3). Catalysed by aldehyde dehydrogenase (NAD+): P9875_06185.
- Acetaldehyde <=> Acetate. Acetaldehyde + NADP+ + H2O <=> Acetate + NADPH + H+ (R00711, EC 1.2.1.-). Catalysed by aldehyde dehydrogenase: P9875_06010.
- Ethanol <=> Acetaldehyde. Ethanol + NAD+ <=> Acetaldehyde + NADH + H+ (R00754, EC 1.1.1.1). Catalysed by S-(hydroxymethyl)glutathione dehydrogenase / alcohol dehydrogenase: P9875_04180, P9875_05160; alcohol dehydrogenase, propanol-preferring: P9875_16135.
- (R)-S-Lactoylglutathione => (R)-Lactate. (R)-S-Lactoylglutathione + H2O <=> Glutathione + (R)-Lactate (R01736, EC 3.1.2.6). Catalysed by hydroxyacylglutathione hydrolase: gloB (P9875_17845).
- (R)-Lactaldehyde <=> Methylglyoxal. (R)-Lactaldehyde + NAD+ <=> Methylglyoxal + NADH + H+ (R02527, EC 1.1.1.79). Catalysed by glyoxylate/hydroxypyruvate reductase: P9875_01015.
- (R)-S-Lactoylglutathione <=> Methylglyoxal. (R)-S-Lactoylglutathione <=> Glutathione + Methylglyoxal (R02530, EC 4.4.1.5). Catalysed by lactoylglutathione lyase: gloA (P9875_27600).
- Ethanol <=> Acetaldehyde. Ethanol + 2 Ferricytochrome c <=> 2 Ferrocytochrome c + Acetaldehyde + 2 H+ (R05198, EC 1.1.2.8). Catalysed by alcohol dehydrogenase (cytochrome c): P9875_06020.

Other genes on the map
- P9875_18330: D-glycerate dehydrogenase [K00090; EC 1.1.1.79, 1.1.1.81, 1.1.1.215]

Compounds on the reference map, across all species
Pyruvate; Acetyl-CoA; Acetate; Oxaloacetate; Succinate; Formate; Thiamin diphosphate; Phosphoenolpyruvate; Malonyl-CoA; Acetaldehyde; Fumarate; (S)-Malate; (S)-Lactate; Acetyl phosphate; (R)-Lactate; Acetoacetyl-CoA; (S)-Lactaldehyde; Ethanol; Methylglyoxal; (R)-Lactaldehyde; (R)-2-Hydroxybutane-1,2,4-tricarboxylate; (R)-2-Ethylmalate; alpha-Isopropylmalate; Acetylenedicarboxylate; (R)-S-Lactoylglutathione; 2-Hydroxyethylenedicarboxylate; 2-(alpha-Hydroxyethyl)thiamine diphosphate; Acetyl adenylate; 2-Propylmalate; Enzyme N6-(lipoyl)lysine; Enzyme N6-(dihydrolipoyl)lysine; [Dihydrolipoyllysine-residue acetyltransferase] S-acetyldihydrolipoyllysine

Modules complete in this genome
- Phosphate acetyltransferase-acetate kinase pathway, acetyl-CoA => acetate (M00579)
- CAM (Crassulacean acid metabolism), dark (M00168)
- Pyruvate oxidation, pyruvate => acetyl-CoA (M00307)

Related pathways
- Glycolysis / Gluconeogenesis; Citrate cycle (TCA cycle); Fatty acid biosynthesis; Alanine, aspartate and glutamate metabolism; Glycine, serine and threonine metabolism; Valine, leucine and isoleucine biosynthesis; Lysine biosynthesis; Glyoxylate and dicarboxylate metabolism; Propanoate metabolism; Butanoate metabolism; Nicotinate and nicotinamide metabolism
